2-deoxy-D-ribose 1-phosphate degradation in Corynebacterium uterequi

Class: Carbohydrate degradation. Proteins placed by automatic annotation (unreviewed entries).

Sub-pathway: D-glyceraldehyde 3-phosphate and acetaldehyde from 2-deoxy-alpha-D-ribose 1-phosphate
Step 2 of 2: deoxyribose-phosphate aldolase (EC 4.1.2.4). Genes: deoC (CUTER_06950, A0A0G3HDJ1)
  2-deoxy-D-ribose 5-phosphate = D-glyceraldehyde 3-phosphate + acetaldehyde [RHEA:12821]
